Pathway: Tyrosine metabolism - Ewingella americana
KEGG pathway eame00350
Organism: Ewingella americana (Prokaryotes > Bacteria > Enterobacteria > Ewingella)
Projected from a reference pathway through KEGG orthologs, so not all of it need apply to this organism.
Class: Metabolism > Amino acid metabolism

Reactions:
- L-Tyrosine <=> 3-(4-Hydroxyphenyl)pyruvate. L-Tyrosine + 2-Oxoglutarate <=> 3-(4-Hydroxyphenyl)pyruvate + L-Glutamate (R00734, EC 2.6.1.1, 2.6.1.57, 2.6.1.9). Catalysed by aspartate aminotransferase: GXP68_13605; histidinol-phosphate aminotransferase: hisC (GXP68_11685); aromatic-amino-acid transaminase: GXP68_01885.
- 3-Fumarylpyruvate => Pyruvate + Fumarate. 3-Fumarylpyruvate + H2O <=> Fumarate + Pyruvate (R01085, EC 3.7.1.20). Catalysed by fumarylpyruvate hydrolase: GXP68_11885.
- 2,4-Dihydroxyhept-2-enedioate => Succinate semialdehyde. Succinate semialdehyde + Pyruvate <=> 2,4-Dihydroxyhept-2-enedioate (R01647, EC 4.1.2.52). Catalysed by 4-hydroxy-2-oxoheptanedioate aldolase: GXP68_05020.
- Succinate semialdehyde => Succinate. Succinate semialdehyde + NAD+ + H2O <=> Succinate + NADH + H+ (R00713, EC 1.2.1.16). Catalysed by succinate-semialdehyde dehydrogenase / glutarate-semialdehyde dehydrogenase: GXP68_23010, GXP68_14495, GXP68_18700, GXP68_21260, GXP68_22455, GXP68_23015.
- Succinate semialdehyde => Succinate. Succinate semialdehyde + NADP+ + H2O <=> Succinate + NADPH + H+ (R00714, EC 1.2.1.16, 1.2.1.79). Catalysed by succinate-semialdehyde dehydrogenase / glutarate-semialdehyde dehydrogenase: GXP68_23010, GXP68_14495, GXP68_18700, GXP68_21260, GXP68_22455, GXP68_23015.
- 3,4-Dihydroxyphenylethyleneglycol <=> 3,4-Dihydroxymandelaldehyde. 3,4-Dihydroxyphenylethyleneglycol + NAD+ <=> 3,4-Dihydroxymandelaldehyde + NADH + H+ (R04880, EC 1.1.1.1). Catalysed by S-(hydroxymethyl)glutathione dehydrogenase / alcohol dehydrogenase: GXP68_13975.

Compounds on the reference map, across all species:
Pyruvate; Succinate; L-Tyrosine; Fumarate; Phenol; Acetoacetate; Succinate semialdehyde; 3,4-Dihydroxy-L-phenylalanine; Tyramine; Hydroquinone; Homogentisate; L-Noradrenaline; 2,5-Dihydroxybenzoate; 4-Hydroxyphenylacetate; L-Adrenaline; 4-Coumarate; Dopaquinone; 4-Maleylacetoacetate; 3,5-Diiodo-L-tyrosine; 4-Fumarylacetoacetate; 3,4-Dihydroxyphenylacetate; 3-(4-Hydroxyphenyl)pyruvate; Maleic acid; L-Dopachrome; Thyroxine; Rosmarinate; Maleylpyruvate; N-Methyltyramine; Triiodothyronine; 3-Fumarylpyruvate; 3-Iodo-L-tyrosine; 2-Oxohept-3-enedioate; 4-Chlorophenylacetate; Dopamine; 4-Hydroxyphenylacetaldehyde; (R)-3-(4-Hydroxyphenyl)lactate; 3,4-Dihydroxyphenylacetaldehyde; 3-(3,4-Dihydroxyphenyl)pyruvate; 5-Carboxy-2-oxohept-3-enedioate; 5,6-Dihydroxyindole-2-carboxylate; 5-Carboxymethyl-2-hydroxymuconate; 3-Amino-3-(4-hydroxyphenyl)propanoate; 2-Hydroxy-5-carboxymethylmuconate semialdehyde; 4-(L-Alanin-3-yl)-2-hydroxy-cis,cis-muconate 6-semialdehyde; 5-(L-Alanin-3-yl)-2-hydroxy-cis,cis-muconate 6-semialdehyde; 4-Hydroxyphenylacetyl-CoA; 2-Hydroxy-3-(4-hydroxyphenyl)propenoate; 3,4-Dihydroxyphenylethyleneglycol; 3,4-Dihydroxymandelaldehyde; 5,6-Dihydroxyindole; Indole-5,6-quinone; 3,4-Dihydroxymandelate; 3-Methoxy-4-hydroxyphenylacetaldehyde; Homovanillate; 3-Methoxy-4-hydroxyphenylglycolaldehyde; 3-Methoxy-4-hydroxymandelate; Gentisate aldehyde; 3-Methoxytyramine; L-Metanephrine; L-Normetanephrine; 3-Hydroxyphenylacetate; 3-Methoxy-4-hydroxyphenylethyleneglycol; 4-Hydroxyphenylacetylglutamic acid; p-Hydroxyphenylacetylglycine; 2-Hydroxyhepta-2,4-dienedioate; 2-Carboxy-2,3-dihydro-5,6-dihydroxyindole; 4-Hydroxyphenylethanol; Salidroside; Stizolobate; Stizolobinate; Hordenine; 2,4-Dihydroxyhept-2-enedioate; 3,4-Dihydroxyphenylpropanoate; Cysteinyldopa; Phaeomelanin; Eumelanin; 5,6-Indolequinone-2-carboxylic acid; (R)-3-(3,4-Dihydroxyphenyl)lactate

Related pathways:
- Citrate cycle (TCA cycle); Phenylalanine metabolism; Phenylalanine, tyrosine and tryptophan biosynthesis; Pyruvate metabolism; Butanoate metabolism
